# Coenzyme metabolism > prenylquinone biosynthesis > ubiquinone biosynthesis > hexaprenyldihydroxybenzoate O-methyltransferase (COQ3)

Organism: Triticum turgidum
Source: MapMan bin assignment (PLAZA 5.0)

Genes assigned to this bin (1):
- COQ3

Identifier: 7.8.3.2
Parent bin: Coenzyme metabolism > prenylquinone biosynthesis > ubiquinone biosynthesis
